MapMan bin: Cell wall organisation > Casparian strip formation > regulatory protein (MYB36)
Species: Oryza sativa ssp. indica
Database: MapMan bin assignment (PLAZA 5.0)
Identifier: 21.10.1
Parent bin: Cell wall organisation > Casparian strip formation

Genes assigned to this bin (1):
- OsR498G0815537500.01
